NDUFB1: predicted functional interactions
Reactome functional interaction network. Organism: Homo sapiens.

- NDUFB1 has a predicted functional interaction (classifier score) with COX5B (0.93), COX6B1 (0.89), COX7A1 (0.90), COX7B (0.92), MT-ND4L (0.91), NDUFA4 (0.92), UQCR10 (0.91), UQCRB (0.89), UQCRC1 (0.91).